Purine nucleoside salvage in Desulfobotulus mexicanus

Class: Purine metabolism. Proteins placed by automatic annotation (unreviewed entries).

Other members. Genes: FIM25_05765 (A0A5Q4VE23)
